Reactions with no subsystem in bacterium A37T11
Subsystem of EMBL GEMs bacterium A37T11, a genome-scale metabolic model of bacterium A37T11. It holds 19 reactions and 12 genes.

1. Alcohol dehydrogenase (propanol) (ALCD3), EC 1.1.1.202
   NAD+ + 1-Propanol ⇌ H+ + NADH + Propanal  (cytosol)
   Genes: WP_092391427.1

2. Arsenate reductase (thioredoxin) (ASR2), EC 1.20.4.4
   Arsenate + Reduced thioredoxin → Arsenite + H2O + Oxidized thioredoxin  (cytosol)

3. CYSS2, EC 2.5.1.47
   O-Acetyl-L-serine + Thiosulfate → Acetate + S-Sulfo-L-cysteine  (cytosol)
   Genes: WP_092394461.1

4. Cysteine transaminase irreversible (CYSTAi), EC 2.6.1.3
   L-Glutamate + Mercaptopyruvate → 2-Oxoglutarate + L-Cysteine  (cytosol)

5. Cysteine lyase (nadph) (CYSLY3)
   L-Cysteine + H+ + NADPH → L-Alanine + Hydrogen sulfide + NADP+  (cytosol)
   Genes: WP_092390181.1

6. Biomass reaction (Growth)
   0.000215957 10-Formyltetrahydrofolate + 0.497466 L-Alanine + 0.000215957 S-Adenosyl-L-methionine + 0.286451 L-Arginine + 0.233442 L-Asparagine + 0.233442 L-Aspartate + 52.4155 ATP + 0.00504062 Calcium + 0.00504062 Chloride + 0.000557809 CoA + 9.68419e-05 Co2+ + 0.129292 CTP + 0.000686609 Cu2+ + 0.0886878 L-Cysteine + 0.0253397 DATP + 0.0261638 DCTP + 0.0261638 DGTP + 0.0253397 DTTP + 0.000215957 FAD + 0.00650293 Fe2+ + 0.00756142 Fe3+ + 0.254849 L-Glutamine + 0.254849 L-Glutamate + 0.59329 Glycine + 0.208303 GTP + 47.0666 H2O + 0.0917461 L-Histidine + 0.281354 L-Isoleucine + 0.189029 Potassium + 0.436303 L-Leucine + 0.332324 L-Lysine + 0.148832 L-Methionine + 0.00840103 Magnesium + 0.000215957 5,10-Methylenetetrahydrofolate + 0.000669178 Mn2+ + 9.68419e-05 Menaquinol 8 + 0.00177318 NAD+ + 0.000432883 NADP+ + 0.179414 L-Phenylalanine + 0.214074 L-Proline + 0.000215957 Pyridoxal 5'-phosphate + 0.000215957 Riboflavin + 0.208977 L-Serine + 0.004201 Sulfate + 0.000215957 5,6,7,8-Tetrahydrofolate + 0.000215957 Thiamine diphosphate + 0.245675 L-Threonine + 0.0550478 L-Tryptophan + 0.133541 L-Tyrosine + 0.0968419 Undecaprenyl-diphospho-N-acetylmuramoyl-(N-acetylglucosamine)-L-ala-D-glu-meso-2,6-diaminopimeloyl-D-ala-D-ala + 0.139553 UTP + 0.409798 L-Valine + 0.000330231 Zinc → 52.2462 ADP + 52.2462 H+ + 52.242 Phosphate + 0.749462 Diphosphate  (cytosol)

7. Cystathionine b synthase (CYSTS_2)
   L-Homocysteine + L-Serine → H2O + L Cystathionine  (cytosol)

8. Cystathionine g lyase (CYSTGL_1)
   H2O + L Cystathionine → 2-Oxobutanoate + L-Cysteine + Ammonium  (cytosol)
   Genes: WP_092390661.1

9. 3 hydroxyacyl CoA dehydratase  3 hydroxydodecanoyl CoA (ECOAH5_2)
   (S)-3-Hydroxydodecanoyl-CoA ⇌ H2O + Trans Dodec 2 enoyl CoA  (cytosol)
   Genes: WP_092389601.1

10. NAD(P)H-flavin oxidoreductase (FLDO), EC 1.5.1.39
   Reduced FMN + NADP+ → FMN + H+ + NADPH  (cytosol)
   Genes: WP_092390133.1

11. Glutathione peroxidase (GTHPe_1)
   Oxidized glutathione + 2 H2O ⇌ 2 Reduced glutathione + Hydrogen peroxide  (extracellular space)
   Genes: WP_092391705.1

12. Carboxylic acid dissociation (H2CO3D2)
   H+ + Bicarbonate ⇌ Carbonic acid  (cytosol)

13. 3 hydroxyacyl CoA dehydrogenase  acetoacetyl CoA (HACD1_2)
   Acetoacetyl-CoA + H+ + NADH ⇌ NAD+ + S 3 Hydroxybutyryl CoA  (cytosol)
   Genes: WP_092394140.1

14. 3 hydroxyacyl CoA dehydratase  3 hydroxybutanoyl CoA (ECOAH1_2)
   S 3 Hydroxybutyryl CoA ⇌ Crotonoyl-CoA + H2O  (cytosol)
   Genes: WP_092389601.1

15. Hydroxymethylglutaryl CoA synthase (ir) (HMGCOASi), EC 2.3.3.10
   Acetoacetyl-CoA + Acetyl-CoA + H2O → CoA + H+ + Hydroxymethylglutaryl CoA  (cytosol)

16. IMP cyclohydrolase (ICH), EC 3.5.4.10
   5-Formamido-1-(5-phospho-D-ribosyl)imidazole-4-carboxamide → H2O + IMP  (cytosol)
   Genes: WP_092388975.1

17. Phosphoglycerate kinase (PGK_1)
   3-Phospho-D-glyceroyl phosphate + ADP ⇌ 3-Phospho-D-glycerate + ATP  (cytosol)
   Genes: WP_092391146.1

18. Phosphoglycerate mutase (PGM_1), EC 5.4.2.12
   3-Phospho-D-glycerate ⇌ D-Glycerate 2-phosphate  (cytosol)
   Genes: WP_092389251.1

19. Xylose isomerase (XYLI2i), EC 5.3.1.5
   D-Fructose → D-Glucose  (cytosol)
   Genes: WP_092391995.1

Genes: WP_092391427.1, WP_092390181.1, WP_092394461.1, WP_092390661.1, WP_092389601.1, WP_092390133.1, WP_092391705.1, WP_092394140.1, WP_092388975.1, WP_092391146.1, WP_092389251.1, WP_092391995.1